One subsystem of EMBL GEMs Cellulomonas flavigena DSM 20109, a genome-scale metabolic model of Cellulomonas flavigena DSM 20109: 19 reactions and 22 genes.
The model file names no subsystems; reactions are grouped by the subsystem or pathway that their identifiers have in BiGG, VMH, KEGG or MetaCyc, so a group may be only a fragment of its pathway.

1. 3-deoxy-D-arabino-heptulosonate 7-phosphate synthetase, EC 2.5.1.54
   D-Erythrose 4-phosphate + H2O + Phosphoenolpyruvate => 2-Dehydro-3-deoxy-D-arabino-heptonate 7-phosphate + Phosphate  (cytosol)
   Genes: WP_013117294.1

2. 3-dehydroquinate synthase, EC 4.2.3.4
   2-Dehydro-3-deoxy-D-arabino-heptonate 7-phosphate => 3-Dehydroquinate + Phosphate  (cytosol)
   Genes: WP_013117066.1

3. 3-dehydroquinate dehydratase, irreversible, EC 4.2.1.10
   3-Dehydroquinate => 3-Dehydroshikimate + H2O  (cytosol)
   Genes: WP_013118666.1

4. Shikimate dehydrogenase, EC 1.1.1.282
   3-Dehydroshikimate + H+ + NADPH <=> NADP+ + Shikimate  (cytosol)
   Genes: WP_013117052.1

5. Shikimate kinase, EC 2.7.1.71
   ATP + Shikimate => ADP + H+ + Shikimate 5-phosphate  (cytosol)
   Genes: WP_013117065.1

6. 3-phosphoshikimate 1-carboxyvinyltransferase, EC 2.5.1.19
   Phosphoenolpyruvate + Shikimate 5-phosphate <=> 5-O-(1-Carboxyvinyl)-3-phosphoshikimate + Phosphate  (cytosol)
   Genes: WP_013116443.1 or WP_013117156.1

7. Chorismate synthase, EC 4.2.3.5
   5-O-(1-Carboxyvinyl)-3-phosphoshikimate => Chorismate + Phosphate  (cytosol)
   Genes: WP_013117064.1

8. Anthranilate synthase, EC 4.1.3.27
   Chorismate + L-Glutamine => Anthranilate + L-Glutamate + H+ + Pyruvate  (cytosol)
   Genes: WP_013117010.1 or WP_013117221.1

9. Anthranilate phosphoribosyltransferase, EC 2.4.2.18
   Anthranilate + 5-Phospho-alpha-D-ribose 1-diphosphate => Diphosphate + N-(5-Phospho-D-ribosyl)anthranilate  (cytosol)
   Genes: WP_013117010.1 or WP_013117302.1

10. Phosphoribosylanthranilate isomerase (irreversible), EC 5.3.1.24
   N-(5-Phospho-D-ribosyl)anthranilate => 1-(2-Carboxyphenylamino)-1-deoxy-D-ribulose 5-phosphate  (cytosol)
   Genes: WP_013116849.1

11. Indole-3-glycerol-phosphate synthase, EC 4.1.1.48
   1-(2-Carboxyphenylamino)-1-deoxy-D-ribulose 5-phosphate + H+ => C'-(3-Indolyl)-glycerol 3-phosphate + CO2 + H2O  (cytosol)
   Genes: WP_013117215.1

12. Tryptophan synthase (indoleglycerol phosphate), EC 4.2.1.20
   C'-(3-Indolyl)-glycerol 3-phosphate + L-Serine => Glyceraldehyde 3-phosphate + H2O + L-Tryptophan  (cytosol)
   Genes: WP_013117213.1 and WP_043598976.1

13. Tryptophan synthase (indoleglycerol phosphate), EC 4.2.1.20
   C'-(3-Indolyl)-glycerol 3-phosphate => Glyceraldehyde 3-phosphate + Indole  (cytosol)
   Genes: WP_013117213.1 and WP_043598976.1

14. Tryptophan synthase (indole), EC 4.2.1.20
   Indole + L-Serine => H2O + L-Tryptophan  (cytosol)
   Genes: WP_013116865.1 or (WP_013117213.1 and WP_043598976.1)

15. Phenylalanine transaminase, EC 2.6.1.9
   2-Oxoglutarate + L-Phenylalanine <=> L-Glutamate + Phenylpyruvate  (cytosol)
   Genes: WP_013117022.1 or WP_043599856.1 or WP_052302724.1 or WP_081449739.1

16. Tyrosine transaminase, EC 2.6.1.1, 2.6.1.5, 2.6.1.57
   2-Oxoglutarate + L-Tyrosine <=> 3-(4-Hydroxyphenyl)pyruvate + L-Glutamate  (cytosol)
   Genes: WP_013117022.1 or WP_043599856.1 or WP_052302724.1

17. Chorismate mutase, EC 5.4.99.5
   Chorismate => Prephenate  (cytosol)
   Genes: WP_013116628.1

18. Prephenate dehydrogenase, EC 1.3.1.12
   NAD+ + Prephenate => 3-(4-Hydroxyphenyl)pyruvate + CO2 + NADH  (cytosol)
   Genes: WP_013116628.1 or WP_013117156.1

19. Prephenate dehydratase, EC 4.2.1.91
   H+ + Prephenate => CO2 + H2O + Phenylpyruvate  (cytosol)
   Genes: WP_013118400.1

Genes: WP_013117010.1, WP_013117302.1, WP_013117221.1, WP_013116628.1, WP_013117064.1, WP_013117294.1, WP_013117066.1, WP_013118666.1, WP_013117215.1, WP_013117022.1, WP_043599856.1, WP_052302724.1, WP_081449739.1, WP_013117156.1, WP_013118400.1, WP_013116849.1, WP_013116443.1, WP_013117052.1, WP_013117065.1, WP_013117213.1, WP_043598976.1, WP_013116865.1

Subsystem: Tyrosine, Tryptophan, and Phenylalanine Metabolism